XMP biosynthesis via de novo pathway in Streptomyces argyrophylli

Class: Purine metabolism. Proteins placed by automatic annotation (unreviewed entries).

Sub-pathway: XMP from IMP
Step 1 of 1: IMP dehydrogenase (EC 1.1.1.205). Genes: guaB (HKX69_13700, A0A6M4PGW2)
  IMP + NAD(+) + H2O = XMP + NADH + H(+) [RHEA:11708]
